# Ubiquinone and other terpenoid-quinone biosynthesis - Euwallacea similis
KEGG pathway esim00130
Organism: Euwallacea similis (Eukaryotes > Animals > Insects > Coleoptera)
Projected from a reference pathway through KEGG orthologs, so not all of it need apply to this organism.
Class: Metabolism > Metabolism of cofactors and vitamins

Ubiquinone (UQ), also called coenzyme Q, and plastoquinone (PQ) are electron carriers in oxidative phosphorylation and photosynthesis, respectively. The quinoid nucleus of ubiquinone is derived from the shikimate pathway; 4-hydroxybenzoate is directly formed from chorismate in bacteria, while it can be formed from either chorismate or tyrosine in yeast. The following biosynthesis of terpenoid moiety involves reactions of prenylation, decarboxylation, and three hydroxylations alternating with three methylations. The order of these reactions are somewhat different between bacteria and yeast. Phylloquinone (vitamin K1), menaquinone (vitamin K2), and tocopherol (vitamin E) are fat-soluble vitamins. Phylloquinone is a compound present in all photosynthetic plants serving as a cofactor for photosystem I-mediated electron transport. Menaquinone is an obligatory component of the electron-transfer pathway in bacteria.

## Ubiquinone biosynthesis, eukaryotes, 4-hydroxybenzoate + polyprenyl-PP => ubiquinone (module M00128, complete in this genome)
Step 1: 4-Hydroxybenzoate + all-trans-Polyprenyl diphosphate => 4-Hydroxy-3-polyprenylbenzoate. all-trans-Polyprenyl diphosphate + 4-Hydroxybenzoate <=> 4-Hydroxy-3-polyprenylbenzoate + Diphosphate (R05000, EC 2.5.1.39). Catalysed by 4-hydroxybenzoate polyprenyltransferase: Coq2 (136410703).
Step 2: 4-Hydroxy-3-polyprenylbenzoate => 3,4-Dihydroxy-5-polyprenylbenzoate. 4-Hydroxy-3-polyprenylbenzoate + 2 Reduced [2Fe-2S] ferredoxin + Oxygen + 2 H+ <=> 3,4-Dihydroxy-5-polyprenylbenzoate + 2 Oxidized [2Fe-2S] ferredoxin + H2O (R08770, EC 1.14.15.45). Catalysed by 4-hydroxy-3-polyprenylbenzoate 5-hydroxylase / 2-methoxy-6-polyprenylphenol 4-hydroxylase: 136410710.
Step 3: 3,4-Dihydroxy-5-polyprenylbenzoate => 3-Methoxy-4-hydroxy-5-polyprenylbenzoate. 3,4-Dihydroxy-5-polyprenylbenzoate + S-Adenosyl-L-methionine <=> 3-Methoxy-4-hydroxy-5-polyprenylbenzoate + S-Adenosyl-L-homocysteine (R08771, EC 2.1.1.114). Catalysed by polyprenyldihydroxybenzoate methyltransferase / 3-demethylubiquinol 3-O-methyltransferase: Coq3 (136414944).
Step 4: 3-Methoxy-4-hydroxy-5-polyprenylbenzoate => 2-Polyprenyl-6-methoxyphenol. 3-Methoxy-4-hydroxy-5-polyprenylbenzoate <=> 2-Polyprenyl-6-methoxyphenol + CO2 (R08772, EC 4.1.1.130). Catalysed by 4-hydroxy-3-methoxy-5-polyprenylbenzoate decarboxylase: Coq4 (136411914).
Step 5: 2-Polyprenyl-6-methoxyphenol => 2-Methoxy-6-all-trans-polyprenyl-1,4-benzoquinol. 2-Polyprenyl-6-methoxyphenol + 2 Reduced [2Fe-2S] ferredoxin + Oxygen + 2 H+ <=> 2-Methoxy-6-all-trans-polyprenyl-1,4-benzoquinol + 2 Oxidized [2Fe-2S] ferredoxin + H2O (R13426, EC 1.14.15.46). Catalysed by 4-hydroxy-3-polyprenylbenzoate 5-hydroxylase / 2-methoxy-6-polyprenylphenol 4-hydroxylase: 136410710.
Step 6: 2-Methoxy-6-all-trans-polyprenyl-1,4-benzoquinol => 5-Methoxy-2-methyl-3-(all-trans-polyprenyl)benzene-1,4-diol. S-Adenosyl-L-methionine + 2-Methoxy-6-all-trans-polyprenyl-1,4-benzoquinol <=> S-Adenosyl-L-homocysteine + 5-Methoxy-2-methyl-3-(all-trans-polyprenyl)benzene-1,4-diol (R09737, EC 2.1.1.201). Catalysed by 2-methoxy-6-polyprenyl-1,4-benzoquinol methylase: Coq5 (136416567).
Step 7: 5-Methoxy-2-methyl-3-(all-trans-polyprenyl)benzene-1,4-diol <=> 2-Polyprenyl-3-methyl-6-methoxy-1,4-benzoquinone. Reaction R13456. No gene is listed for this step.
Step 8: 2-Polyprenyl-3-methyl-6-methoxy-1,4-benzoquinone => 2-Polyprenyl-3-methyl-5-hydroxy-6-methoxy-1,4-benzoquinone. 2-Polyprenyl-3-methyl-6-methoxy-1,4-benzoquinone + NADH + Oxygen <=> 2-Polyprenyl-3-methyl-5-hydroxy-6-methoxy-1,4-benzoquinone + NAD+ + H2O (R13408, EC 1.14.13.253). Catalysed by 3-demethoxyubiquinone 3-hydroxylase (NADH): 136408804.
Step 9: 2-Polyprenyl-3-methyl-5-hydroxy-6-methoxy-1,4-benzoquinone <=> Ubiquinone. 2-Polyprenyl-3-methyl-5-hydroxy-6-methoxy-1,4-benzoquinone + S-Adenosyl-L-methionine <=> Ubiquinone + S-Adenosyl-L-homocysteine (R08781, EC 2.1.1.64). Catalysed by polyprenyldihydroxybenzoate methyltransferase / 3-demethylubiquinol 3-O-methyltransferase: Coq3.

## Further reactions
* 4-Hydroxy-3-polyprenylbenzoate => 2-Polyprenylphenol. 2-Polyprenylphenol + CO2 <=> 4-Hydroxy-3-polyprenylbenzoate (R04985, EC 4.1.1.98). Catalysed by 4-hydroxy-3-polyprenylbenzoate decarboxylase: 136412390.
* 2-Polyprenyl-6-methoxyphenol => 2-Methoxy-6-all-trans-polyprenyl-1,4-benzoquinol. 2-Polyprenyl-6-methoxyphenol + Oxygen <=> 2-Methoxy-6-all-trans-polyprenyl-1,4-benzoquinol + H2O (R12658, EC 1.14.13.-). Catalysed by 2-octaprenyl-6-methoxyphenol hydroxylase: 136412507.
* Vitamin K1 epoxide => Phylloquinone. Phylloquinone + Oxidized dithiothreitol + H2O <=> Vitamin K1 epoxide + Dithiothreitol (R03511, EC 1.17.4.4). Catalysed by vitamin-K-epoxide reductase (warfarin-sensitive): Vkor (136416831).
* 2,3-Epoxymenaquinone => Menaquinone. 2,3-Epoxymenaquinone + Dithiothreitol <=> Menaquinone + Oxidized dithiothreitol + H2O (R09992, EC 1.17.4.4). Catalysed by vitamin-K-epoxide reductase (warfarin-sensitive): Vkor.
* L-Tyrosine => 3-(4-Hydroxyphenyl)pyruvate. L-Tyrosine + 2-Oxoglutarate <=> 3-(4-Hydroxyphenyl)pyruvate + L-Glutamate (R00734, EC 2.6.1.5). Catalysed by tyrosine aminotransferase: Tat (136412245).
* 3-(4-Hydroxyphenyl)pyruvate => Homogentisate. 3-(4-Hydroxyphenyl)pyruvate + Oxygen <=> Homogentisate + CO2 (R02521, EC 1.13.11.27). Catalysed by 4-hydroxyphenylpyruvate dioxygenase: Hpd (136410011).
* 4-Coumarate => p-Coumaroyl-CoA. ATP + 4-Coumarate + CoA <=> AMP + Diphosphate + p-Coumaroyl-CoA (R01616, EC 6.2.1.12). Catalysed by 4-coumarate--CoA ligase: 136408259, pdgy (136408615), 136409403, 136411330, 136411597, 136415483, 136416391, 136416609, 136419191.
* 2-Hexaprenyl-3-methyl-5-hydroxy-6-methoxy-1,4-benzoquinone => Ubiquinone. 2-Hexaprenyl-3-methyl-5-hydroxy-6-methoxy-1,4-benzoquinone + S-Adenosyl-L-methionine <=> Ubiquinone-6 + S-Adenosyl-L-homocysteine (R02175, EC 2.1.1.64). Catalysed by polyprenyldihydroxybenzoate methyltransferase / 3-demethylubiquinol 3-O-methyltransferase: Coq3.
* S-Adenosyl-L-methionine + 3-Demethylubiquinone-9 <=> S-Adenosyl-L-homocysteine + Ubiquinone-9 (R07235, EC 2.1.1.64). Catalysed by polyprenyldihydroxybenzoate methyltransferase / 3-demethylubiquinol 3-O-methyltransferase: Coq3.
* 2-Polyprenyl-6-methoxyphenol + Oxygen <=> 2-Polyprenyl-6-methoxy-1,4-benzoquinone + H2O (R08773, EC 1.14.13.-). Catalysed by 2-octaprenyl-6-methoxyphenol hydroxylase: 136412507; 4-hydroxy-3-polyprenylbenzoate 5-hydroxylase / 2-methoxy-6-polyprenylphenol 4-hydroxylase: 136410710.
* 2-Polyprenyl-6-methoxy-1,4-benzoquinone + S-Adenosyl-L-methionine <=> 2-Polyprenyl-3-methyl-6-methoxy-1,4-benzoquinone + S-Adenosyl-L-homocysteine (R08774). Catalysed by 2-methoxy-6-polyprenyl-1,4-benzoquinol methylase: Coq5.

## Modules complete in this genome
* Ubiquinone biosynthesis, eukaryotes, 4-hydroxybenzoate + polyprenyl-PP => ubiquinone (M00128)
